Organism: Streptomyces dangxiongensis. Proteins placed by automatic annotation (unreviewed entries).

Sub-pathway: nicotinate D-ribonucleotide from nicotinate
Step 1 of 1: nicotinate phosphoribosyltransferase (EC 6.3.4.21). Genes: D9753_21915 (A0A3G2JHK7)
  5-phospho-alpha-D-ribose 1-diphosphate + nicotinate + ATP + H2O = nicotinate beta-D-ribonucleotide + ADP + phosphate + diphosphate [RHEA:36163]

Sub-pathway: quinolinate from L-kynurenine
Step 2 of 3: kynureninase (EC 3.7.1.3). Genes: kynU (D9753_16565, A0A3G2JHZ7)
  3-hydroxy-L-kynurenine + H2O = 3-hydroxyanthranilate + L-alanine + H(+) [RHEA:25143]
  L-kynurenine + H2O = anthranilate + L-alanine + H(+) [RHEA:16813]

Sub-pathway: quinolinate from iminoaspartate
Step 1 of 1: quinolinate synthase (EC 2.5.1.72). Genes: nadA (D9753_25900, A0A3G2JH65)
  iminosuccinate + dihydroxyacetone phosphate = quinolinate + phosphate + 2 H2O + H(+) [RHEA:25888]

Sub-pathway: nicotinate D-ribonucleotide from quinolinate
Step 1 of 1: nicotinate-nucleotide diphosphorylase (carboxylating) (EC 2.4.2.19). Genes: D9753_15515 (A0A3G2JI60)
  nicotinate beta-D-ribonucleotide + CO2 + diphosphate = quinolinate + 5-phospho-alpha-D-ribose 1-diphosphate + 2 H(+) [RHEA:12733]

Sub-pathway: deamido-NAD(+) from nicotinate D-ribonucleotide
Step 1 of 1: nicotinate-nucleotide adenylyltransferase (EC 2.7.7.18). Genes: nadD (D9753_23785, A0A3G2JIG2)
  nicotinate beta-D-ribonucleotide + ATP + H(+) = deamido-NAD(+) + diphosphate [RHEA:22860]

Sub-pathway: NAD(+) from deamido-NAD(+) (L-Gln route)
Step 1 of 1: NAD(+) synthase (glutamine-hydrolyzing) (EC 6.3.5.1). Genes: nadE (D9753_16415, A0A3G2JDG3)
  deamido-NAD(+) + L-glutamine + ATP + H2O = L-glutamate + AMP + diphosphate + NAD(+) + H(+) [RHEA:24384]

Pathway: NAD(+) biosynthesis (cofactor biosynthesis) in Streptomyces dangxiongensis.
